One subsystem of EMBL GEMs Actinoplanes friuliensis DSM 7358, a genome-scale metabolic model of Actinoplanes friuliensis DSM 7358: 88 reactions and 93 genes.
The model file names no subsystems; reactions are grouped by the subsystem or pathway that their identifiers have in BiGG, VMH, KEGG or MetaCyc, so a group may be only a fragment of its pathway.

1. 2  hydroxymethyl phenol transport inout via proton symport
   H+ [extracellular space] + 2 Hydroxymethyl phenol [extracellular space] ⇌ H+ [cytosol] + 2 Hydroxymethyl phenol [cytosol]

2. 2 Phosphoglycolate transport inout via proton symport
   H+ [extracellular space] + 2-Phosphoglycolate [extracellular space] ⇌ 2-Phosphoglycolate [cytosol] + H+ [cytosol]

3. 3  AMP transport inout via proton symport
   3'-AMP [extracellular space] + H+ [extracellular space] ⇌ H+ [cytosol] + 3'-AMP [cytosol]

4. 3  CMP transport in via proton symport
   3'-cmp [extracellular space] + H+ [extracellular space] ⇌ H+ [cytosol] + 3'-cmp [cytosol]

5. Guanosine 3  phsophate transport inout via proton symport
   3'-GMP [extracellular space] + H+ [extracellular space] ⇌ H+ [cytosol] + 3'-GMP [cytosol]

6. 3  UMP transport in via proton symport
   3'-UMP [extracellular space] + H+ [extracellular space] ⇌ H+ [cytosol] + 3'-UMP [cytosol]

7. 4-hydroxy-L-threonine transport
   4-Hydroxy-L-threonine [extracellular space] ⇌ 4-Hydroxy-L-threonine [periplasm]
   Genes: WP_023560879.1

8. L arabinitol transport via passive diffusion
   L Arabinitol [extracellular space] ⇌ L Arabinitol [cytosol]

9. ACYSBMNt
   Acetyl-cystine-bimane [cytosol] ⇌ Acetyl-cystine-bimane [extracellular space]

10. Agmatine/putrescine antiporter (periplasm)
   Putrescine [cytosol] + Agmatine [periplasm] ⇌ Agmatine [cytosol] + Putrescine [periplasm]

11. L-arabinose transport via ABC system, EC 3.6.3.17
   ATP [cytosol] + H2O [cytosol] + L-Arabinose [extracellular space] → ADP [cytosol] + L-Arabinose [cytosol] + H+ [cytosol] + Phosphate [cytosol]
   Genes: WP_041841228.1 or (WP_023362977.1 and WP_023362978.1 and WP_023561975.1)

12. L-arabinose transport via proton symport
   L-Arabinose [extracellular space] + H+ [extracellular space] ⇌ L-Arabinose [cytosol] + H+ [cytosol]
   Genes: WP_023359618.1

13. Arbutin transport via PEPPyr PTS
   Phosphoenolpyruvate [cytosol] + Arbutin [extracellular space] → Arbutin 6-phosphate [cytosol] + Pyruvate [cytosol]

14. BMNt
   Bimane [cytosol] ⇌ Bimane [extracellular space]

15. Butanesulfonate transport via ABC system
   ATP [cytosol] + H2O [cytosol] + Butanesulfonate [extracellular space] → ADP [cytosol] + H+ [cytosol] + Phosphate [cytosol] + Butanesulfonate [cytosol]
   Genes: WP_023362507.1 and WP_023363103.1 and WP_041841321.1

16. Calcium transport inout via proton antiporter
   Calcium [cytosol] + H+ [extracellular space] ⇌ H+ [cytosol] + Calcium [extracellular space]
   Genes: WP_023561017.1

17. Chloride transport via proton antiport (2:1) (periplasm)
   H+ [cytosol] + 2 Chloride [extracellular space] ⇌ 2 Chloride [cytosol] + H+ [extracellular space]

18. Cytosine transport in via proton symport
   Cytosine [extracellular space] + H+ [extracellular space] → Cytosine [cytosol] + H+ [cytosol]
   Genes: WP_023561158.1

19. Dextrin transport in via proton symport
   H+ [extracellular space] + Dextrin [extracellular space] → H+ [cytosol] + Dextrin [cytosol]

20. Dipeptide transport via ABC system  cgly
   ATP [cytosol] + H2O [cytosol] + Cys-Gly [extracellular space] → ADP [cytosol] + Cys-Gly [cytosol] + H+ [cytosol] + Phosphate [cytosol]
   Genes: WP_023358371.1 and WP_023358800.1 and WP_023361143.1 and WP_052359326.1

21. 1-deoxy-d-xyluose transport
   1-deoxy-D-xylulose [extracellular space] ⇌ 1-deoxy-D-xylulose [periplasm]
   Genes: WP_023560879.1

22. Ethanesulfonate transport via ABC system
   ATP [cytosol] + H2O [cytosol] + Ethanesulfonate [extracellular space] → ADP [cytosol] + H+ [cytosol] + Phosphate [cytosol] + Ethanesulfonate [cytosol]
   Genes: WP_023362507.1 and WP_023363103.1 and WP_041841321.1

23. Iron (II) transport via ABC system
   ATP [cytosol] + H2O [cytosol] + Fe2+ [extracellular space] → ADP [cytosol] + Fe2+ [cytosol] + H+ [cytosol] + Phosphate [cytosol]
   Genes: WP_023359358.1 or (WP_041840607.1 and WP_052359287.1)

24. Iron (III) transport via ABC system, EC 3.6.3.30
   ATP [cytosol] + H2O [cytosol] + Fe3+ [extracellular space] → ADP [cytosol] + Fe3+ [cytosol] + H+ [cytosol] + Phosphate [cytosol]
   Genes: WP_041840607.1 and WP_052359287.1

25. Ferric iron uptake, plasma membrane
   Fe3+ [extracellular space] → Fe3+ [cytosol]
   Genes: WP_023358970.1 and WP_023358971.1 and WP_023358972.1

26. Folate transport via proton simport
   H+ [extracellular space] + Folate [extracellular space] ⇌ H+ [cytosol] + Folate [cytosol]

27. Fumarate reversible transport via symport
   Fumarate [extracellular space] + H+ [extracellular space] ⇌ Fumarate [cytosol] + H+ [cytosol]
   Genes: WP_041842450.1

28. D-galactose transport via ABC system, EC 3.6.3.17
   ATP [cytosol] + H2O [cytosol] + D-Galactose [extracellular space] → ADP [cytosol] + D-Galactose [cytosol] + H+ [cytosol] + Phosphate [cytosol]
   Genes: WP_023362523.1 and WP_023560768.1 and WP_041842426.1

29. D galactose transport in via proton symport
   D-Galactose [extracellular space] + H+ [extracellular space] → D-Galactose [cytosol] + H+ [cytosol]
   Genes: WP_023359618.1 or WP_041841000.1

30. Galactitol transport via PEP:Pyr PTS
   Phosphoenolpyruvate [cytosol] + Galactitol [extracellular space] → Galactitol 1-phosphate [cytosol] + Pyruvate [cytosol]

31. D-glucose transport via ABC system, EC 3.6.3.17
   ATP [cytosol] + H2O [cytosol] + D-Glucose [extracellular space] → ADP [cytosol] + D-Glucose [cytosol] + H+ [cytosol] + Phosphate [cytosol]
   Genes: (WP_023360556.1 and WP_023360558.1 and WP_023360560.1) or (WP_023362523.1 and WP_023560768.1 and WP_041842426.1)

32. D gluconate transport via proton symport
   H+ [extracellular space] + D Gluconate [extracellular space] → H+ [cytosol] + D Gluconate [cytosol]

33. L-glutamine transport via ABC system, EC 3.6.3.21
   ATP [cytosol] + H2O [cytosol] + L-Glutamine [extracellular space] → ADP [cytosol] + L-Glutamine [cytosol] + H+ [cytosol] + Phosphate [cytosol]
   Genes: WP_023364276.1 and WP_023561713.1 and WP_023561715.1 and WP_023561716.1

34. L-glutamate transport via ABC system, EC 3.6.3.21
   ATP [cytosol] + H2O [cytosol] + L-Glutamate [extracellular space] → ADP [cytosol] + L-Glutamate [cytosol] + H+ [cytosol] + Phosphate [cytosol]
   Genes: WP_023560695.1 and WP_041840767.1

35. Glucan transport via ATP transporter
   ATP [cytosol] + H2O [cytosol] + Beta-1,3/1,4-glucan (Barley, n=6, Glc beta1->3,4 Glc) [extracellular space] → ADP [cytosol] + H+ [cytosol] + Phosphate [cytosol] + Beta-1,3/1,4-glucan (Barley, n=6, Glc beta1->3,4 Glc) [cytosol]

36. Glucan transport via ATP transporter
   ATP [cytosol] + H2O [cytosol] + Beta-1,3/1,4-glucan (Barley, n=4, Glc beta1->3,4 Glc) [extracellular space] → ADP [cytosol] + H+ [cytosol] + Phosphate [cytosol] + Beta-1,3/1,4-glucan (Barley, n=4, Glc beta1->3,4 Glc) [cytosol]

37. Glycine betaine transport via proton symport, reversible
   Glycine betaine [extracellular space] + H+ [extracellular space] ⇌ Glycine betaine [cytosol] + H+ [cytosol]

38. Sn-Glycerol 3-phosphate transport via ABC system, EC 3.6.3.20
   ATP [cytosol] + H2O [cytosol] + Glycerol 3-phosphate [extracellular space] → ADP [cytosol] + Glycerol 3-phosphate [cytosol] + H+ [cytosol] + Phosphate [cytosol]
   Genes: WP_023562520.1 and WP_041841555.1 and WP_084298519.1

39. Hexanesulfonate transport via ABC system
   ATP [cytosol] + H2O [cytosol] + Hexanesulfonate [extracellular space] → ADP [cytosol] + H+ [cytosol] + Phosphate [cytosol] + Hexanesulfonate [cytosol]
   Genes: WP_023362507.1 and WP_023363103.1 and WP_041841321.1

40. Hydroquinone transport inout via proton symport
   H+ [extracellular space] + Hydroquinone [extracellular space] ⇌ H+ [cytosol] + Hydroquinone [cytosol]

41. Inositol transport in via proton symport
   H+ [extracellular space] + Myo-Inositol [extracellular space] ⇌ H+ [cytosol] + Myo-Inositol [cytosol]
   Genes: WP_023560350.1

42. Isethionate transport via ABC system
   ATP [cytosol] + H2O [cytosol] + Isethionate [extracellular space] → ADP [cytosol] + H+ [cytosol] + Phosphate [cytosol] + Isethionate [cytosol]
   Genes: WP_023362507.1 and WP_023363103.1 and WP_041841321.1

43. Lactose transport via ABC system (import)
   ATP [cytosol] + H2O [cytosol] + Lactose [extracellular space] → ADP [cytosol] + H+ [cytosol] + Lactose [cytosol] + Phosphate [cytosol]
   Genes: (WP_023361331.1 and WP_023362977.1 and WP_023362978.1) or (WP_023363912.1 and WP_023363914.1 and WP_023363916.1)

44. L LACt3
   L-Lactate [cytosol] + H+ [extracellular space] → H+ [cytosol] + L-Lactate [extracellular space]
   Genes: WP_084298293.1

45. Laminoribiose transport via ABC-transporter
   ATP [cytosol] + H2O [cytosol] + Laminaribiose [extracellular space] → ADP [cytosol] + H+ [cytosol] + Phosphate [cytosol] + Laminaribiose [cytosol]
   Genes: WP_023362523.1 and WP_023560768.1 and WP_041842426.1

46. L lysine transport out via proton antiport reversible
   L-Lysine [cytosol] + H+ [extracellular space] → H+ [cytosol] + L-Lysine [extracellular space]
   Genes: WP_023561732.1

47. D malate transport in via proton symport
   H+ [extracellular space] + D-Malate [extracellular space] → H+ [cytosol] + D-Malate [cytosol]

48. L malate reversible transport via proton symport
   H+ [extracellular space] + L-Malate [extracellular space] ⇌ H+ [cytosol] + L-Malate [cytosol]
   Genes: WP_041842450.1

49. Maltose transport via ABC system, EC 3.6.3.19
   ATP [cytosol] + H2O [cytosol] + Maltose [extracellular space] → ADP [cytosol] + H+ [cytosol] + Maltose [cytosol] + Phosphate [cytosol]
   Genes: (WP_023360556.1 and WP_023360558.1 and WP_023360560.1) or (WP_023361211.1 and WP_052359757.1 and WP_084298382.1) or (WP_023362523.1 and WP_023560768.1 and WP_041842426.1)

50. MALTHPabc
   ATP [cytosol] + H2O [cytosol] + Maltoheptaose [extracellular space] → ADP [cytosol] + H+ [cytosol] + Maltoheptaose [cytosol] + Phosphate [cytosol]
   Genes: WP_023360556.1 and WP_023360558.1 and WP_023360560.1

51. Maltotriose transport via ABC system, EC 3.6.3
   ATP [cytosol] + H2O [cytosol] + Maltotriose [extracellular space] → ADP [cytosol] + H+ [cytosol] + Maltotriose [cytosol] + Phosphate [cytosol]
   Genes: WP_023362523.1 and WP_023560768.1 and WP_041842426.1

52. Mannotetraose transport via ABC transporter
   ATP [cytosol] + H2O [cytosol] + Mannotetraose [extracellular space] → ADP [cytosol] + H+ [cytosol] + Phosphate [cytosol] + Mannotetraose [cytosol]

53. Melibiose transport via ABC system (import)
   ATP [cytosol] + H2O [cytosol] + Melibiose [extracellular space] → ADP [cytosol] + H+ [cytosol] + Melibiose [cytosol] + Phosphate [cytosol]
   Genes: WP_023362523.1 and WP_023560768.1 and WP_041842426.1

54. L-methionine transport via ABC system
   ATP [cytosol] + H2O [cytosol] + L-Methionine [extracellular space] → ADP [cytosol] + H+ [cytosol] + L-Methionine [cytosol] + Phosphate [cytosol]
   Genes: (WP_023358989.1 and WP_023362731.1 and WP_041841015.1) or (WP_023362729.1 and WP_023362731.1 and WP_041841015.1)

55. Magnesium transport in/out via permease (no H+)
   Magnesium [extracellular space] → Magnesium [cytosol]
   Genes: WP_041841509.1 or WP_041841591.1

56. Manganese transport via ABC system, EC 3.6.3.35
   ATP [cytosol] + H2O [cytosol] + Mn2+ [extracellular space] → ADP [cytosol] + H+ [cytosol] + Mn2+ [cytosol] + Phosphate [cytosol]
   Genes: WP_023359298.1 and WP_023362411.1 and WP_052359412.1

57. Manganese transport in via proton symport
   H+ [extracellular space] + Mn2+ [extracellular space] → H+ [cytosol] + Mn2+ [cytosol]
   Genes: WP_023363044.1

58. Methanesulfonate transport via ABC system
   ATP [cytosol] + H2O [cytosol] + Methanesulfonate [extracellular space] → ADP [cytosol] + H+ [cytosol] + Methanesulfonate [cytosol] + Phosphate [cytosol]
   Genes: WP_023362507.1 and WP_023363103.1 and WP_041841321.1

59. Sodium proton antiporter (H:NA is 2)
   Sodium [cytosol] + 2 H+ [extracellular space] → 2 H+ [cytosol] + Sodium [extracellular space]
   Genes: WP_052359712.1

60. Nitrate transport in via nitrite antiport
   Nitrite [cytosol] + Nitrate [extracellular space] → Nitrate [cytosol] + Nitrite [extracellular space]
   Genes: WP_023361653.1

61. O-antigen unit (O5) translocase
   H+ [periplasm] + Undecaprenyl diphosphate galactose-rhamnose-mannose-abequose-acetyl [cytosol] → H+ [cytosol] + Undecaprenyl diphosphate galactose-rhamnose-mannose-abequose-acetyl [periplasm]

62. O-antigen unit (O5) translocase
   Undecaprenyl diphosphate galactose-rhamnose-mannose-abequose-acetyl [periplasm] → Undecaprenyl diphosphate galactose-rhamnose-mannose-abequose-acetyl [extracellular space]

63. Pdima translocase
   Phthiocerol dimycocerosate A (Mtb) [cytosol] → Phthiocerol dimycocerosate A (Mtb) [extracellular space]

64. Phosphate transport via ABC system, EC 3.6.3.27
   ATP [cytosol] + H2O [cytosol] + Phosphate [extracellular space] → ADP [cytosol] + H+ [cytosol] + 2 Phosphate [cytosol]
   Genes: WP_023562742.1

65. D-ribose transport via ABC system, EC 3.6.3.17
   ATP [cytosol] + H2O [cytosol] + D-Ribose [extracellular space] → ADP [cytosol] + H+ [cytosol] + Phosphate [cytosol] + D-Ribose [cytosol]
   Genes: (WP_023357876.1 and WP_023357885.1 and WP_023362787.1) or (WP_023360556.1 and WP_023360558.1 and WP_023360560.1) or (WP_023362436.1 and WP_023362437.1 and WP_023362438.1 and WP_052359414.1)

66. Nicotinamide riboside transport into periplasm
   N Ribosylnicotinamide C11H15N2O5 [extracellular space] → N Ribosylnicotinamide C11H15N2O5 [periplasm]

67. Nicotinamide riboside transport
   N Ribosylnicotinamide C11H15N2O5 [periplasm] → N Ribosylnicotinamide C11H15N2O5 [cytosol]
   Genes: WP_023357695.1

68. Sulfate transport in via proton symport
   H+ [extracellular space] + Sulfate [extracellular space] → H+ [cytosol] + Sulfate [cytosol]
   Genes: WP_023362644.1 or WP_041841939.1

69. Sulfur diffusion
   Sulfur [extracellular space] ⇌ Sulfur [cytosol]
   Genes: none (spontaneous)

70. Sucrose ABC transporter (periplasm)
   ATP [cytosol] + H2O [cytosol] + Sucrose [periplasm] → ADP [cytosol] + H+ [cytosol] + Phosphate [cytosol] + Sucrose [cytosol]
   Genes: WP_023357683.1 and WP_023363651.1 and WP_023363652.1 and WP_041841087.1

71. Sulfoacetate transport via ABC system
   ATP [cytosol] + H2O [cytosol] + Sulfoacetate [extracellular space] → ADP [cytosol] + H+ [cytosol] + Phosphate [cytosol] + Sulfoacetate [cytosol]
   Genes: WP_023362507.1 and WP_023363103.1 and WP_041841321.1

72. Taurine transport via ABC system, EC 3.6.3.36
   ATP [cytosol] + H2O [cytosol] + Taurine [extracellular space] → ADP [cytosol] + H+ [cytosol] + Phosphate [cytosol] + Taurine [cytosol]
   Genes: (WP_023362507.1 and WP_023363103.1 and WP_041841321.1) or (WP_023363740.1 and WP_023363741.1 and WP_041843130.1)

73. Trehalose  transport via ABC system
   ATP [cytosol] + H2O [cytosol] + Trehalose [extracellular space] → ADP [cytosol] + H+ [cytosol] + Phosphate [cytosol] + Trehalose [cytosol]
   Genes: WP_023360556.1 and WP_023360558.1 and WP_023360560.1

74. Urate permease
   H+ [extracellular space] + Urate [extracellular space] ⇌ H+ [cytosol] + Urate [cytosol]

75. Xanthine transport in via proton symport
   H+ [extracellular space] + Xanthine [extracellular space] → H+ [cytosol] + Xanthine [cytosol]
   Genes: WP_023362599.1

76. Xylotriose ABC transport
   ATP [cytosol] + H2O [cytosol] + Xylotriose [extracellular space] → ADP [cytosol] + H+ [cytosol] + Phosphate [cytosol] + Xylotriose [cytosol]

77. D-xylose transport via ABC system
   ATP [cytosol] + H2O [cytosol] + D-Xylose [extracellular space] → ADP [cytosol] + H+ [cytosol] + Phosphate [cytosol] + D-Xylose [cytosol]
   Genes: (WP_023357884.1 and WP_023357885.1 and WP_041840569.1) or (WP_023360556.1 and WP_023360558.1 and WP_023360560.1) or (WP_023364004.1 and WP_023364006.1 and WP_023364008.1)

78. Oligo-xylan ABC transport
   ATP [cytosol] + H2O [cytosol] + Xylan (4 backbone units, 1 glcur side chain) [extracellular space] → ADP [cytosol] + H+ [cytosol] + Phosphate [cytosol] + Xylan (4 backbone units, 1 glcur side chain) [cytosol]

79. Xylobiose ABC transport
   ATP [cytosol] + H2O [cytosol] + Xylobiose [extracellular space] → ADP [cytosol] + H+ [cytosol] + Phosphate [cytosol] + Xylobiose [cytosol]

80. D-xylose transport in via proton symport
   H+ [extracellular space] + D-Xylose [extracellular space] → H+ [cytosol] + D-Xylose [cytosol]
   Genes: WP_023359618.1 or WP_023560350.1

81. Cobalt transport via ABC system
   ATP [cytosol] + H2O [cytosol] + Co2+ [extracellular space] → ADP [cytosol] + Co2+ [cytosol] + H+ [cytosol] + Phosphate [cytosol]
   Genes: WP_023359429.1 and WP_041841908.1

82. Cobalt (Co+2) transport via diffusion (extracellular to cytoplasm)
   Co2+ [cytosol] ⇌ Co2+ [extracellular space]
   Genes: WP_041841591.1

83. Copper transport via ABC system, EC 3.6.3.4
   ATP [cytosol] + H2O [cytosol] + Cu2+ [extracellular space] → ADP [cytosol] + Cu2+ [cytosol] + H+ [cytosol] + Phosphate [cytosol]
   Genes: WP_023562014.1

84. Copper export via ATPase, EC 3.6.3.4
   ATP [cytosol] + Cu2+ [cytosol] + H2O [cytosol] → ADP [cytosol] + H+ [cytosol] + Phosphate [cytosol] + Cu2+ [extracellular space]
   Genes: WP_023358050.1 or WP_023359120.1 or WP_023363422.1 or WP_023562014.1

85. Potassium transport via uniport (facilitated diffusion)
   Potassium [extracellular space] → Potassium [cytosol]
   Genes: WP_041841381.1

86. NAKtr
   Potassium [cytosol] + Sodium [extracellular space] → Sodium [cytosol] + Potassium [extracellular space]
   Genes: WP_023357342.1

87. Zinc transport out via antiport
   Zinc [cytosol] + H+ [extracellular space] + Potassium [extracellular space] → H+ [cytosol] + Potassium [cytosol] + Zinc [extracellular space]
   Genes: WP_023359547.1

88. Zinc transport via ABC system, EC 3.6.3.5
   ATP [cytosol] + H2O [cytosol] + Zinc [extracellular space] → ADP [cytosol] + H+ [cytosol] + Phosphate [cytosol] + Zinc [cytosol]
   Genes: WP_023359298.1 and WP_023362411.1 and WP_052359412.1

Subsystem: Transport